Pathway: Thiamine metabolism - Thermodesulfobacterium geofontis
KEGG pathway top00730
Organism: Thermodesulfobacterium geofontis (Prokaryotes > Bacteria > Thermodesulfobacteriota > Thermodesulfobacterium)
The steps and any description are KEGG's general ones. This genome's genes are matched to them by orthology.
Class: Metabolism > Metabolism of cofactors and vitamins

Thiamine biosynthesis, archaea, AIR (+ NAD+) => TMP/TPP (module M00896, complete in this genome):
1. Glycine + NAD+ => ADP-5-ethyl-4-methylthiazole-2-carboxylate. NAD+ + Glycine + Hydrogen sulfide <=> Nicotinamide + ADP-5-ethyl-4-methylthiazole-2-carboxylate + 3 H2O (R12026, EC 2.4.2.59). Catalysed by sulfide-dependent adenosine diphosphate thiazole synthase: TOPB45_0915.
2. ADP-5-ethyl-4-methylthiazole-2-carboxylate => 2-(2-Carboxy-4-methylthiazol-5-yl)ethyl phosphate. Reaction R10711. No gene is listed for this step.
3. New starting compound: Aminoimidazole ribotide => 4-Amino-2-methyl-5-(phosphooxymethyl)pyrimidine. Aminoimidazole ribotide + S-Adenosyl-L-methionine <=> 4-Amino-2-methyl-5-(phosphooxymethyl)pyrimidine + 5'-Deoxyadenosine + L-Methionine + Formate + CO (R03472, EC 4.1.99.17). Catalysed by phosphomethylpyrimidine synthase: TOPB45_0286.
4. 4-Amino-2-methyl-5-(phosphooxymethyl)pyrimidine => 4-Amino-5-hydroxymethyl-2-methylpyrimidine diphosphate. ATP + 4-Amino-2-methyl-5-(phosphooxymethyl)pyrimidine <=> ADP + 4-Amino-5-hydroxymethyl-2-methylpyrimidine diphosphate (R04509, EC 2.7.4.7). Catalysed by hydroxymethylpyrimidine/phosphomethylpyrimidine kinase: TOPB45_0595.
5. 4-Amino-5-hydroxymethyl-2-methylpyrimidine diphosphate + 2-(2-Carboxy-4-methylthiazol-5-yl)ethyl phosphate => Thiamin monophosphate. 4-Amino-5-hydroxymethyl-2-methylpyrimidine diphosphate + 2-(2-Carboxy-4-methylthiazol-5-yl)ethyl phosphate <=> Thiamin monophosphate + Diphosphate + CO2 (R10712, EC 2.5.1.3). Catalysed by thiamine-phosphate pyrophosphorylase: TOPB45_0313.
6. Thiamin monophosphate => Thiamin diphosphate. ATP + Thiamin monophosphate <=> ADP + Thiamin diphosphate (R00617, EC 2.7.4.16). Catalysed by thiamine-monophosphate kinase: TOPB45_1010.

Thiamine salvage pathway, HMP/HET => TMP (module M00899, partly present):
1. 5-(2-Hydroxyethyl)-4-methylthiazole => 4-Methyl-5-(2-phosphooxyethyl)thiazole. Reaction R04448. No gene is listed for this step.
2. New starting compound: 4-Amino-5-hydroxymethyl-2-methylpyrimidine => 4-Amino-2-methyl-5-(phosphooxymethyl)pyrimidine. ATP + 4-Amino-5-hydroxymethyl-2-methylpyrimidine <=> ADP + 4-Amino-2-methyl-5-(phosphooxymethyl)pyrimidine (R03471, EC 2.7.1.49). Catalysed by hydroxymethylpyrimidine/phosphomethylpyrimidine kinase: TOPB45_0595.
3. 4-Amino-2-methyl-5-(phosphooxymethyl)pyrimidine => 4-Amino-5-hydroxymethyl-2-methylpyrimidine diphosphate. Reaction R04509 (TOPB45_0595), as in step 4 of module M00896.
4. 4-Amino-5-hydroxymethyl-2-methylpyrimidine diphosphate + 4-Methyl-5-(2-phosphooxyethyl)thiazole => Thiamin monophosphate. 4-Amino-5-hydroxymethyl-2-methylpyrimidine diphosphate + 4-Methyl-5-(2-phosphooxyethyl)thiazole <=> Diphosphate + Thiamin monophosphate (R03223, EC 2.5.1.3). Catalysed by thiamine-phosphate pyrophosphorylase: TOPB45_0313.

Further reactions:
- Thiamin diphosphate => Thiamin triphosphate. Thiamin diphosphate + ADP <=> Thiamin triphosphate + AMP (R11319, EC 2.7.4.3). Catalysed by adenylate kinase: TOPB45_0774.
- D-Glyceraldehyde 3-phosphate + Pyruvate => 1-Deoxy-D-xylulose 5-phosphate. Pyruvate + D-Glyceraldehyde 3-phosphate <=> 1-Deoxy-D-xylulose 5-phosphate + CO2 (R05636, EC 2.2.1.7). Catalysed by 1-deoxy-D-xylulose-5-phosphate synthase: TOPB45_1414.
- [Enzyme]-cysteine + L-Cysteine => [Enzyme]-S-sulfanylcysteine. [Enzyme]-cysteine + L-Cysteine <=> [Enzyme]-S-sulfanylcysteine + L-Alanine (R07460, EC 2.8.1.7). Catalysed by cysteine desulfurase: TOPB45_0236.

Modules complete in this genome:
- Thiamine biosynthesis, archaea, AIR (+ NAD+) => TMP/TPP (M00896)
